Organism: Arachis duranensis

Inferred computationally, by protein orthology, from the curated rice pathway; names of forms and residue numbers follow that pathway's proteins.

Steps in order:

1. L-serine->ethanolamine+CO2
Inputs: L-Ser
Outputs: ETA + CO2
Takes place in: cytosol
Enzyme or catalyst: Homologues of Serine decarboxylase, carboxy-lyase activity (EC 4.1.1)
Where:
  L-Ser = L-serine zwitterion
  ETA = ethanolaminium(1+)
  Homologues of Serine decarboxylase = any of Aradu.8Y4TD, Aradu.VL4MI, Aradu.E9ZZZ, Aradu.P833S, Aradu.LSQ2N, Aradu.BWM82
Next: step 2

2. ethanolamine+ATP->phosphoryl-ethanolamine+ADP
Inputs: ETA + ATP
Outputs: PETA + ADP
Takes place in: cytosol
Enzyme or catalyst: Homologues of Ethanolamine kinase, ethanolamine kinase activity (EC 2.7.1.82)
Where:
  PETA = O-phosphoethanolamine
  Homologues of Ethanolamine kinase = any of Aradu.K3NKF, Aradu.ZTH93, Aradu.3EL3I
Next: step 3

3. phosphoryl-ethanolamine+SAM->N-methylethanolamine phosphate+SAH
Inputs: PETA + AdoMet
Outputs: N-methylethanolamine phosphate + AdoHcy
Takes place in: cytosol
Where:
  AdoMet = S-adenosyl-L-methionine zwitterion
  AdoHcy = S-adenosyl-L-homocysteine zwitterion
Next: step 4

4. N-methylethanolamine phosphate+SAM->N-dimethylethanolamine phosphate+SAH
Inputs: N-methylethanolamine phosphate + AdoMet
Outputs: N,N-dimethylethanolamine phosphate + AdoHcy
Takes place in: cytosol
Enzyme or catalyst: Homologues of Phosphoethanolamine N-methyltransferase, phosphoethanolamine N-methyltransferase activity (EC 2.1.1.103)
Where:
  Homologues of Phosphoethanolamine N-methyltransferase = any of Aradu.XL4N2, Aradu.TE25W
Next: step 5

5. N-dimethylethanolamine phosphate+SAM->phosphoryl-choline+SAH
Inputs: N,N-dimethylethanolamine phosphate + AdoMet
Outputs: ChoP + AdoHcy
Takes place in: cytosol
Where:
  ChoP = phosphocholine

Participating genes (11): Aradu.3EL3I, Aradu.8Y4TD, Aradu.BWM82, Aradu.E9ZZZ, Aradu.K3NKF, Aradu.LSQ2N, Aradu.P833S, Aradu.TE25W, Aradu.VL4MI, Aradu.XL4N2, Aradu.ZTH93

Name of the pathway: Choline biosynthesis I
Plant Reactome R-ADU-1119556; GO: choline biosynthetic process (GO:0042425)

Parent pathway: Fatty acid and lipid metabolism